Organism: Sphingomonas koreensis. Proteins placed by automatic annotation (unreviewed entries).

Other members. Genes: BRX40_22295 (A0A1L6JHE7)

Pathway: GDP-alpha-D-mannose biosynthesis (nucleotide-sugar biosynthesis) in Sphingomonas koreensis.
